Pyruvate metabolism - Metamycoplasma phocicerebrale
KEGG pathway mphc00620
Organism: Metamycoplasma phocicerebrale (Prokaryotes > Bacteria > Mycoplasmatota > Metamycoplasma)
The steps and any description are KEGG's general ones. This genome's genes are matched to them by orthology.
Class: Metabolism > Carbohydrate metabolism

Reactions
- Acetyl phosphate <=> Acetate. ATP + Acetate <=> ADP + Acetyl phosphate (R00315, EC 2.7.2.1). Catalysed by acetate kinase: DMC14_000240.
- Phosphoenolpyruvate => Pyruvate. ATP + Pyruvate <=> ADP + Phosphoenolpyruvate (R00200, EC 2.7.1.40). Catalysed by pyruvate kinase: pyk (DMC14_002815).
- Phosphoenolpyruvate => Pyruvate. Nucleoside triphosphate + Pyruvate <=> NDP + Phosphoenolpyruvate (R02320, EC 2.7.1.40). Catalysed by pyruvate kinase: pyk.
- (S)-Lactate <=> Pyruvate. (S)-Lactate + NAD+ <=> Pyruvate + NADH + H+ (R00703, EC 1.1.1.27). Catalysed by L-lactate dehydrogenase: DMC14_001490.
- Ethanol <=> Acetaldehyde. Ethanol + NAD+ <=> Acetaldehyde + NADH + H+ (R00754, EC 1.1.1.1). Catalysed by alcohol dehydrogenase, propanol-preferring: adhP (DMC14_001195).
